# Glycosaminoglycan biosynthesis - heparan sulfate / heparin - Nannospalax galili (Upper Galilee mountains blind mole rat)
KEGG pathway ngi00534
Organism: Nannospalax galili (Upper Galilee mountains blind mole rat) (Eukaryotes > Animals > Mammals > Rodents)
The steps and any description are KEGG's general ones. This genome's genes are matched to them by orthology.
Class: Metabolism > Glycan biosynthesis and metabolism

Heparan sulfate (HS) and heparin (Hep) are glycosaminoglycans with repeating disaccharide units that consist of alternating residues of alpha-D-glucosamine (GlcN) and uronic acid, the latter being either beta-D-glucuronic acid (GlcA) or alpha-L-iduronic acid (IdoA). In these sugar residues, sulfation modification may be performed at various positions. Structural studies show that Hep possesses a higher degree of sulfation than HS. The biosynthesis of HS/Hep occurs with the addition of the first GlcNAc residue by EXTL3 glycosyltransferase after completion of tetrasaccharide linkage region attached to serine residue of a core protein. The chain polymeraization is then catalyzed by EXT1 and EXT2 transferases. As the chain polymerizes, HS/Hep undergoes a series of modification reactions including N-deacetylation, N-sulfation, epimerization, and subsequently O-sulfation. As final products of biosynthesis, HS is present in the form of hepran sulfate proteoglycan (HSPG) whereas Hep exists as a sugar chain without a core protein. The proteoglycan families with HS, as well as CS (chondroitin sulfate), DS (dermatan sulfate), and KS (keratan sulfate), are composed of two main types depending on the subcellular locations: cell membrane and extracellular matrix. HS/Hep has been shown to bind to a variety of molecules, such as growth factors, chemokines, morphogens, and extracellular matrix components.

## Glycosaminoglycan biosynthesis, linkage tetrasaccharide (module M00057, complete in this genome)
Step 1: [Protein]-L-serine => (Xyl)1 (Ser)1. UDP-D-xylose + [Protein]-L-serine <=> UDP + G00154 (R05925, EC 2.4.2.26). Catalysed by protein xylosyltransferase: Xylt1 (103728937), Xylt2 (103738383).
Step 2: (Xyl)1 (Ser)1 => (Gal)1 (Xyl)1 (Ser)1. UDP-D-galactose + G00154 <=> UDP + G00155 (R05926, EC 2.4.1.133). Catalysed by xylosylprotein 4-beta-galactosyltransferase: B4galt7 (103732252).
Step 3: (Gal)1 (Xyl)1 (Ser)1 => (Gal)2 (Xyl)1 (Ser)1. UDP-D-galactose + G00155 <=> UDP + G00156 (R05927, EC 2.4.1.134). Catalysed by galactosylxylosylprotein 3-beta-galactosyltransferase: B3galt6 (103749737).
Step 4: (Gal)2 (Xyl)1 (Ser)1 => (Gal)2 (GlcA)1 (Xyl)1 (Ser)1. UDP-D-glucuronate + G00156 <=> UDP + G00157 (R05928, EC 2.4.1.135). Catalysed by galactosylgalactosylxylosylprotein 3-beta-glucuronosyltransferase 3: B3gat3 (103737681).

## Glycosaminoglycan biosynthesis, heparan sulfate backbone (module M00059, complete in this genome)
Step 1: (Gal)2 (GlcA)1 (Xyl)1 (Ser)1 => (Gal)2 (GlcA)1 (GlcNAc)1 (Xyl)1 (Ser)1. UDP-N-acetyl-D-glucosamine + G00157 <=> UDP + G00162 (R05930, EC 2.4.1.223). Catalysed by alpha-1,4-N-acetylglucosaminyltransferase EXTL2: Extl2 (103741874); alpha-1,4-N-acetylglucosaminyltransferase EXTL3: Extl3 (103729989).
Step 2: (Gal)2 (GlcA)1 (GlcNAc)1 (Xyl)1 (Ser)1 => (Gal)2 (GlcA)2 (GlcNAc)1 (Xyl)1 (Ser)1. UDP-D-glucuronate + G00162 <=> UDP + G00163 (R05935, EC 2.4.1.225). Catalysed by glucuronyl/N-acetylglucosaminyl transferase EXT1: Ext1 (103738135); glucuronyl/N-acetylglucosaminyl transferase EXT2: Ext2 (103751554).
Step 3: (Gal)2 (GlcA)2 (GlcNAc)1 (Xyl)1 (Ser)1 => (Gal)2 (GlcA)2 (GlcNAc)2 (Xyl)1 (Ser)1. UDP-N-acetyl-D-glucosamine + G00163 <=> UDP + G00164 (R05936, EC 2.4.1.224). Catalysed by alpha-1,4-N-acetylglucosaminyltransferase EXTL1: Extl1 (103737100); alpha-1,4-N-acetylglucosaminyltransferase EXTL3: Extl3.

## Further reactions
* G00164 + UDP-D-glucuronate <=> G00165 + UDP (R10138, EC 2.4.1.225). Catalysed by glucuronyl/N-acetylglucosaminyl transferase EXT1: Ext1; glucuronyl/N-acetylglucosaminyl transferase EXT2: Ext2.
* G00165 + UDP-N-acetyl-D-glucosamine <=> G13062 + UDP (R10139, EC 2.4.1.224). Catalysed by glucuronyl/N-acetylglucosaminyl transferase EXT1: Ext1; glucuronyl/N-acetylglucosaminyl transferase EXT2: Ext2.

## Other genes on the map
* Ndst1 (103747086): N-deacetylase and N-sulfotransferase 1 [K02576; EC 3.5.1.-, 2.8.2.8]
* Ndst2 (103736935): N-deacetylase and N-sulfotransferase 2 [K02577; EC 3.5.1.-, 2.8.2.8]
* Ndst3 (103744298): N-deacetylase and N-sulfotransferase 3 [K02578; EC 3.5.1.-, 2.8.2.8]
* Ndst4 (103731258): N-deacetylase and N-sulfotransferase 4 [K02579; EC 3.5.1.-, 2.8.2.8]
* Glce (103736825): glucuronic acid epimerase [K01793; EC 5.1.3.17]
* Hs2st1 (103730111): heparan sulfate 2-O-sulfotransferase 1 [K02513; EC 2.8.2.-]
* Hs6st1 (103731391): heparan sulfate 6-O-sulfotransferase 1 [K02514; EC 2.8.2.-]
* Hs6st2 (103728771): heparan sulfate 6-O-sulfotransferase 2 [K08102; EC 2.8.2.-]
* Hs6st3 (103726158): heparan sulfate 6-O-sulfotransferase 3 [K08103; EC 2.8.2.-]
* Hs3st1 (103728889): heparan sulfate-glucosamine 3-sulfotransferase 1 [K01024; EC 2.8.2.23]
* Hs3st2 (103742741): heparan sulfate-glucosamine 3-sulfotransferase 2 [K07808; EC 2.8.2.29]
* Hs3st3a1 (103752048): heparan sulfate-glucosamine 3-sulfotransferase 3A1 [K07809; EC 2.8.2.30]
* Hs3st3b1 (103752044): heparan sulfate glucosamine 3-O-sulfotransferase 3B1 [K07809; EC 2.8.2.30]
* Hs3st5 (103733777): heparan sulfate-glucosamine 3-sulfotransferase 5 [K08104; EC 2.8.2.23]

## Compounds on the reference map, across all species
Acetate; 3'-Phosphoadenylyl sulfate; Adenosine 3',5'-bisphosphate; [Protein]-L-serine; (Xyl)1 (Ser)1; (Gal)1 (Xyl)1 (Ser)1; (Gal)2 (Xyl)1 (Ser)1; (Gal)2 (GlcA)1 (Xyl)1 (Ser)1; (Gal)2 (GlcA)1 (GlcNAc)1 (Xyl)1 (Ser)1; (Gal)2 (GlcA)2 (GlcNAc)1 (Xyl)1 (Ser)1; (Gal)2 (GlcA)2 (GlcNAc)2 (Xyl)1 (Ser)1

## Modules complete in this genome
* Glycosaminoglycan biosynthesis, linkage tetrasaccharide (M00057)
* Glycosaminoglycan biosynthesis, heparan sulfate backbone (M00059)

## Related pathways
* Glycosaminoglycan degradation
